# Pyruvate metabolism - Staphylococcus carnosus subsp. carnosus
KEGG pathway sca00620
Organism: Staphylococcus carnosus subsp. carnosus (Prokaryotes > Bacteria > Bacilli > Staphylococcus)
Derived from the reference map by orthology, which does not show that the pathway is active here.
Class: Metabolism > Carbohydrate metabolism

Pyruvate oxidation, pyruvate => acetyl-CoA (module M00307, complete in this genome)
(1) Pyruvate + Thiamin diphosphate => 2-(alpha-Hydroxyethyl)thiamine diphosphate. Pyruvate + Thiamin diphosphate <=> 2-(alpha-Hydroxyethyl)thiamine diphosphate + CO2 (R00014, EC 1.2.4.1). Catalysed by pyruvate dehydrogenase E1 component subunit alpha: pdhA (SCA_0719); pyruvate dehydrogenase E1 component subunit beta: pdhB (SCA_0720).
(2) 2-(alpha-Hydroxyethyl)thiamine diphosphate + Enzyme N6-(lipoyl)lysine <=> [Dihydrolipoyllysine-residue acetyltransferase] S-acetyldihydrolipoyllysine + Thiamin diphosphate (R03270, EC 1.2.4.1). Catalysed by pyruvate dehydrogenase E1 component subunit alpha: pdhA; pyruvate dehydrogenase E1 component subunit beta: pdhB.
(3) [Dihydrolipoyllysine-residue acetyltransferase] S-acetyldihydrolipoyllysine <=> Acetyl-CoA + Enzyme N6-(dihydrolipoyl)lysine. Acetyl-CoA + Enzyme N6-(dihydrolipoyl)lysine <=> CoA + [Dihydrolipoyllysine-residue acetyltransferase] S-acetyldihydrolipoyllysine (R02569, EC 2.3.1.12). Catalysed by pyruvate dehydrogenase E2 component (dihydrolipoyllysine-residue acetyltransferase): pdhC (SCA_0721).
  Alternative to steps 1-3: Pyruvate => Acetyl-CoA. Pyruvate + CoA + NAD+ <=> Acetyl-CoA + CO2 + NADH + H+ (R00209, EC 1.2.1.104). Catalysed by pyruvate dehydrogenase E1 component subunit alpha: pdhA; pyruvate dehydrogenase E1 component subunit beta: pdhB; dihydrolipoyl dehydrogenase: pdhD (SCA_0722), bfmBC (SCA_1140); pyruvate dehydrogenase E2 component (dihydrolipoyllysine-residue acetyltransferase): pdhC. Alternatively: 2 Reduced ferredoxin + Acetyl-CoA + CO2 + 2 H+ <=> 2 Oxidized ferredoxin + Pyruvate + CoA (R01196, EC 1.2.7.11). Catalysed by 2-oxoglutarate/2-oxoacid ferredoxin oxidoreductase subunit alpha: SCA_0932; 2-oxoglutarate/2-oxoacid ferredoxin oxidoreductase subunit beta: SCA_0933.
(4) Enzyme N6-(dihydrolipoyl)lysine <=> Enzyme N6-(lipoyl)lysine. Enzyme N6-(dihydrolipoyl)lysine + NAD+ <=> Enzyme N6-(lipoyl)lysine + NADH + H+ (R07618, EC 1.8.1.4). Catalysed by dihydrolipoyl dehydrogenase: pdhD, bfmBC.

Phosphate acetyltransferase-acetate kinase pathway, acetyl-CoA => acetate (module M00579, complete in this genome)
(1) Acetyl-CoA <=> Acetyl phosphate. Acetyl-CoA + Orthophosphate <=> CoA + Acetyl phosphate (R00230, EC 2.3.1.8). Catalysed by phosphate acetyltransferase: pta (SCA_0242).
(2) Acetyl phosphate <=> Acetate. ATP + Acetate <=> ADP + Acetyl phosphate (R00315, EC 2.7.2.1). Catalysed by acetate kinase: ackA (SCA_1316).

Further reactions
  Pyruvate <=> Phosphoenolpyruvate. ATP + Pyruvate + Orthophosphate <=> AMP + Phosphoenolpyruvate + Diphosphate (R00206, EC 2.7.9.1). Catalysed by pyruvate, orthophosphate dikinase: ppdK (SCA_1694).
  Oxaloacetate <=> (S)-Malate. (S)-Malate + NAD+ <=> Oxaloacetate + NADH + H+ (R00342, EC 1.1.1.37). Catalysed by malate dehydrogenase: mdh (SCA_0338).
  Phosphoenolpyruvate => Pyruvate. ATP + Pyruvate <=> ADP + Phosphoenolpyruvate (R00200, EC 2.7.1.40). Catalysed by pyruvate kinase: pykA (SCA_1303).
  Pyruvate => Acetyl phosphate. Pyruvate + Orthophosphate + Oxygen <=> Acetyl phosphate + Hydrogen peroxide + CO2 (R00207, EC 1.2.3.3). Catalysed by pyruvate oxidase: SCA_1991.
  Acetyl phosphate => Acetate. Acetyl phosphate + H2O <=> Acetate + Orthophosphate (R00317, EC 3.6.1.7). Catalysed by acylphosphatase: SCA_1047.
  Acetyl-CoA + Formate <=> Pyruvate. Acetyl-CoA + Formate <=> CoA + Pyruvate (R00212, EC 2.3.1.54). Catalysed by formate C-acetyltransferase: pflB (SCA_2017).
  Acetate <=> Acetyl adenylate. ATP + Acetate <=> Diphosphate + Acetyl adenylate (R00316, EC 6.2.1.1). Catalysed by acetyl-CoA synthetase: acsA (SCA_1338), acsA (SCA_2259).
  Acetyl adenylate <=> Acetyl-CoA. Acetyl adenylate + CoA <=> AMP + Acetyl-CoA (R00236, EC 6.2.1.1). Catalysed by acetyl-CoA synthetase: acsA.
  Acetyl-CoA => Acetoacetyl-CoA. 2 Acetyl-CoA <=> CoA + Acetoacetyl-CoA (R00238, EC 2.3.1.9). Catalysed by acetyl-CoA C-acetyltransferase: thiL (SCA_1884), vraB (SCA_2088).
  (S)-Malate <=> Pyruvate. (S)-Malate + NAD+ <=> Pyruvate + CO2 + NADH + H+ (R00214, EC 1.1.1.38). Catalysed by malate dehydrogenase (oxaloacetate-decarboxylating): SCA_1307.
  Pyruvate => Oxaloacetate. ATP + Pyruvate + HCO3- <=> ADP + Orthophosphate + Oxaloacetate (R00344, EC 6.4.1.1). Catalysed by pyruvate carboxylase: pyc (SCA_0740).
  Acetyl-CoA => Malonyl-CoA. ATP + Acetyl-CoA + HCO3- <=> ADP + Orthophosphate + Malonyl-CoA (R00742, EC 6.4.1.2). Catalysed by acetyl-CoA carboxylase, biotin carboxylase subunit: accC (SCA_1150), SCA_2039; acetyl-CoA carboxylase carboxyl transferase subunit alpha: accA (SCA_1305); acetyl-CoA carboxylase carboxyl transferase subunit beta: accD (SCA_1306); acetyl-CoA carboxylase biotin carboxyl carrier protein: accB (SCA_1151), SCA_2040.
  Acetyl-CoA <=> Acetate. Acetyl-CoA + Propanoate <=> Acetate + Propanoyl-CoA (R00928, EC 2.8.3.1). Catalysed by propionate CoA-transferase: fadX (SCA_2406).
  Acetyl-CoA => alpha-Isopropylmalate. alpha-Isopropylmalate + CoA <=> Acetyl-CoA + 3-Methyl-2-oxobutanoic acid + H2O (R01213, EC 2.3.3.13). Catalysed by 2-isopropylmalate synthase: leuA (SCA_1563).
  (R)-Lactate <=> Pyruvate. (R)-Lactate + NAD+ <=> Pyruvate + NADH + H+ (R00704, EC 1.1.1.28). Catalysed by D-lactate dehydrogenase: ddh (SCA_1975), ddh (SCA_2121).
  Oxaloacetate <=> Phosphoenolpyruvate. ATP + Oxaloacetate <=> ADP + Phosphoenolpyruvate + CO2 (R00341, EC 4.1.1.49). Catalysed by phosphoenolpyruvate carboxykinase (ATP): pckA (SCA_1390).
  Phosphoenolpyruvate => Pyruvate. Nucleoside triphosphate + Pyruvate <=> NDP + Phosphoenolpyruvate (R02320, EC 2.7.1.40). Catalysed by pyruvate kinase: pykA.
  (S)-Malate <=> Fumarate. (S)-Malate <=> Fumarate + H2O (R01082, EC 4.2.1.2). Catalysed by fumarate hydratase, class II: citG (SCA_1426).
  (S)-Malate <=> Oxaloacetate. (S)-Malate + FAD <=> Oxaloacetate + FADH2 (R01257, EC 1.1.5.4). Catalysed by malate dehydrogenase (quinone): mqo (SCA_1865), mqo2 (SCA_2266).
  (S)-Lactate <=> Pyruvate. (S)-Lactate + NAD+ <=> Pyruvate + NADH + H+ (R00703, EC 1.1.1.27). Catalysed by L-lactate dehydrogenase: ldh (SCA_0343), ldh (SCA_1369).
  Acetaldehyde <=> Acetate. Acetaldehyde + NAD+ + H2O <=> Acetate + NADH + H+ (R00710, EC 1.2.1.3). Catalysed by aldehyde dehydrogenase (NAD+): SCA_1625, aldA (SCA_2102), aldA (SCA_2103).
  (R)-S-Lactoylglutathione => (R)-Lactate. (R)-S-Lactoylglutathione + H2O <=> Glutathione + (R)-Lactate (R01736, EC 3.1.2.6). Catalysed by hydroxyacylglutathione hydrolase: SCA_1167.
  (R)-S-Lactoylglutathione <=> Methylglyoxal. (R)-S-Lactoylglutathione <=> Glutathione + Methylglyoxal (R02530, EC 4.4.1.5). Catalysed by lactoylglutathione lyase: glx (SCA_0775).

Compounds on the reference map, across all species
Pyruvate; Acetyl-CoA; Acetate; Oxaloacetate; Succinate; Formate; Thiamin diphosphate; Phosphoenolpyruvate; Malonyl-CoA; Acetaldehyde; Fumarate; (S)-Malate; (S)-Lactate; Acetyl phosphate; (R)-Lactate; Acetoacetyl-CoA; (S)-Lactaldehyde; Ethanol; Methylglyoxal; (R)-Lactaldehyde; (R)-2-Hydroxybutane-1,2,4-tricarboxylate; (R)-2-Ethylmalate; alpha-Isopropylmalate; Acetylenedicarboxylate; (R)-S-Lactoylglutathione; 2-Hydroxyethylenedicarboxylate; 2-(alpha-Hydroxyethyl)thiamine diphosphate; Acetyl adenylate; 2-Propylmalate; Enzyme N6-(lipoyl)lysine; Enzyme N6-(dihydrolipoyl)lysine; [Dihydrolipoyllysine-residue acetyltransferase] S-acetyldihydrolipoyllysine

Modules complete in this genome
  Phosphate acetyltransferase-acetate kinase pathway, acetyl-CoA => acetate (M00579)
  Pyruvate oxidation, pyruvate => acetyl-CoA (M00307)

Related pathways
  Glycolysis / Gluconeogenesis; Citrate cycle (TCA cycle); Fatty acid biosynthesis; Alanine, aspartate and glutamate metabolism; Glycine, serine and threonine metabolism; Valine, leucine and isoleucine biosynthesis; Lysine biosynthesis; Glyoxylate and dicarboxylate metabolism; Propanoate metabolism; Butanoate metabolism; Nicotinate and nicotinamide metabolism
